Organism: Mus musculus (translated from human by orthology)
Modification: phosphorylation
Evidence: text mining, prediction, high-throughput screens or automatic expansion of pathway diagrams; not curated as such by hand; the effect may be indirect

Proteins and sites reported downstream:
Rps6: Ser236 [REACH; PMID 30902093]; Ser244 [REACH; PMID 30902093]

Upstream protein: Dram1
Protein name: DNA damage-regulated autophagy modulator protein 1